S-adenosyl-L-methionine biosynthesis in Poecile atricapillus

Class: Amino-acid biosynthesis. Proteins placed by automatic annotation (unreviewed entries).

Sub-pathway: S-adenosyl-L-methionine from L-methionine
Step 1 of 1: methionine adenosyltransferase (EC 2.5.1.6). Genes: Mat1a (POEATR_R02077, A0A7K7Q8P9), Mat2a (POEATR_R08637, A0A7K7R4L2)
  L-methionine + ATP + H2O = S-adenosyl-L-methionine + phosphate + diphosphate [RHEA:21080]

Not placed at a step:
Other members. Genes: Mat2b (POEATR_R09648, A0A7K7QNT5)
